Organism: Gemmobacter aquatilis. Proteins placed by automatic annotation (unreviewed entries).

Sub-pathway: D-ribose 5-phosphate from D-ribulose 5-phosphate (non-oxidative stage)
Step 1 of 1: ribose-5-phosphate isomerase (EC 5.3.1.6). Genes: rpiA (SAMN04488103_107169, A0A1H8J7P0)
  aldehydo-D-ribose 5-phosphate = D-ribulose 5-phosphate [RHEA:14657]

Sub-pathway: D-glyceraldehyde 3-phosphate and beta-D-fructose 6-phosphate from D-ribose 5-phosphate and D-xylulose 5-phosphate (non-oxidative stage)
Step 2 of 3: transaldolase (EC 2.2.1.2). Genes: tal (SAMN04488103_103176, A0A1H8DZK4)
  D-sedoheptulose 7-phosphate + D-glyceraldehyde 3-phosphate = D-erythrose 4-phosphate + beta-D-fructose 6-phosphate [RHEA:17053]

Sub-pathway: D-ribulose 5-phosphate from D-glucose 6-phosphate (oxidative stage)
Step 1 of 3: glucose-6-phosphate dehydrogenase (NADP(+)) (EC 1.1.1.49); glucose-6-phosphate dehydrogenase [NAD(P)(+)] (EC 1.1.1.363). Genes: zwf (SAMN04488103_1058, A0A1H8GAS9)
  D-glucose 6-phosphate + NADP(+) = 6-phospho-D-glucono-1,5-lactone + NADPH + H(+) [RHEA:15841]
Step 2 of 3: 6-phosphogluconolactonase (EC 3.1.1.31). Genes: pgl (SAMN04488103_1057, A0A1H8GAK4)
  6-phospho-D-glucono-1,5-lactone + H2O = 6-phospho-D-gluconate + H(+) [RHEA:12556]

Pathway: pentose phosphate pathway (carbohydrate degradation) in Gemmobacter aquatilis.
